D-galactonate degradation in Jejuibacter calystegiae

Class: Carbohydrate acid metabolism. Proteins placed by automatic annotation (unreviewed entries).

Sub-pathway: D-glyceraldehyde 3-phosphate and pyruvate from D-galactonate
Step 1 of 3: galactonate dehydratase (EC 4.2.1.6). Genes: dgoD (FEM41_05735, A0A4P8YFA6)
  D-galactonate = 2-dehydro-3-deoxy-D-galactonate + H2O [RHEA:18649]
